Phytohormone action > jasmonic acid > conjugation and degradation > jasmonoyl-amino acid hydroxylase (CYP94B)
Lotus japonicus, MapMan bin assignment (MapMan store resource 543)

Identifier: 11.7.3.4
Parent bin: Phytohormone action > jasmonic acid > conjugation and degradation

Genes assigned to this bin (1):
- lotjagi1g1v0624000
